# Vancomycin resistance - Chlorobaculum parvum
KEGG pathway cpc01502
Organism: Chlorobaculum parvum (Prokaryotes > Bacteria > Chlorobiota > Chlorobaculum)
The steps and any description are KEGG's general ones. This genome's genes are matched to them by orthology.
Class: Human Diseases > Drug resistance: antimicrobial

## Genes
* Cpar_0811: D-alanine/D-alanine ligase [K01921; EC 6.3.2.4]
* Cpar_0286: alanine racemase [K01775; EC 5.1.1.1]
* Cpar_2068: UDP-N-acetylmuramoylalanyl-D-glutamyl-2,6-diaminopimelate/D-alanyl-D-alanyl ligase [K01929; EC 6.3.2.10]
* Cpar_2067: phospho-N-acetylmuramoyl-pentapeptide-transferase [K01000; EC 2.7.8.13]
* Cpar_2064: UDP-N-acetylglucosamine--N-acetylmuramyl-(pentapeptide) pyrophosphoryl-undecaprenol N-acetylglucosamine transferase [K02563; EC 2.4.1.227]
